Organism: Nakamurella aerolata. Proteins placed by automatic annotation (unreviewed entries).

Member: UDP-N-acetylglucosamine diphosphorylase (EC 2.7.7.23); glucosamine-1-phosphate N-acetyltransferase (EC 2.3.1.157). Genes: glmU (HKD39_08895, A0A849A4A3)
  N-acetyl-alpha-D-glucosamine 1-phosphate + UTP + H(+) = UDP-N-acetyl-alpha-D-glucosamine + diphosphate [RHEA:13509]
  alpha-D-glucosamine 1-phosphate + acetyl-CoA = N-acetyl-alpha-D-glucosamine 1-phosphate + CoA + H(+) [RHEA:13725]

Pathway: LPS lipid A biosynthesis (bacterial outer membrane biogenesis) in Nakamurella aerolata.
